Organism: Magnolia biondii
Source: MapMan bin assignment (PLAZA 5.0)

NADPH-dependent (1):
MBI04_g40275_MAGBIO

Ferredoxin-dependent (FTR) complex (2):
MBI03_g11910_MAGBIO, MBI14_g12780_MAGBIO

MapMan bin: Redox homeostasis > thiol-based redox regulation > thioredoxin reductase activities
Identifier: 10.4.1
Parent bin: Redox homeostasis > thiol-based redox regulation
Child terms with annotated genes: Redox homeostasis > thiol-based redox regulation > thioredoxin reductase activities > NADPH-dependent thioredoxin reductase (1); Redox homeostasis > thiol-based redox regulation > thioredoxin reductase activities > ferredoxin-dependent thioredoxin reductase (FTR) complex (2)
